Pathway: Measles - Herpailurus yagouaroundi (jaguarundi)
KEGG pathway pyu05162
Organism: Herpailurus yagouaroundi (jaguarundi) (Eukaryotes > Animals > Mammals > Carnivora)
The steps and any description are KEGG's general ones. This genome's genes are matched to them by orthology.
Class: Human Diseases > Infectious disease: viral

Interactions and regulation (reference wiring, genes placed by orthology)
- Key: -> activation, -| inhibition, => induced expression, =| repressed expression, --- binding, -+- dissociation, ..> indirect effect, -/- lost interaction, ... state change.
- 121026553 [CD46]/121026554 [CD46] --- 121024046 [MSN]/121024395 [MSN]
- RIGI -> MAVS
- MAVS -> TRAF3; CHUK/IKBKB/IKBKG
- TRAF3 -> the complex of IKBKE + TBK1
- the complex of IKBKE + TBK1 -> IRF3 (phosphorylation)
- IRF3 => 121034395 [IFNA]/121035166 [IFNA]; 121034394 [IFNB]
- CHUK/IKBKB/IKBKG -> NFKBIB/NFKBIA
- IFIH1 -> MAVS
- NFKB1/RELA => 121034395 [IFNA]/121035166 [IFNA]; 121034394 [IFNB]
- TLR4/121026443 [TLR2]/121026463 [TLR2] -> MYD88
- MYD88 -> IRAK1/IRAK4
- IRAK1/IRAK4 -> TRAF6
- TRAF6 -> the complex of MAP3K7 + TAB2
- the complex of MAP3K7 + TAB2 -> CHUK/IKBKB/IKBKG (phosphorylation)
- the complex of MAP3K7 + TAB2 -> MAPK9/MAPK10/MAPK8 (indirect effect)
- MAPK9/MAPK10/MAPK8 -> JUN/FOS
- JUN/FOS => IL1A/IL1B; IL6; IL12A/IL12B
- TLR7/TLR9 -> MYD88
- IRAK1/IRAK4 -> IRF7
- IRF7 => 121034395 [IFNA]/121035166 [IFNA]; 121034394 [IFNB]
- 121034395 [IFNA]/121035166 [IFNA]/121034394 [IFNB] -> IFNAR1/IFNAR2
- IFNAR1/IFNAR2 --- JAK1/TYK2
- JAK1/TYK2 -> STAT1/STAT2 (phosphorylation)
- STAT1/STAT2 --- IRF9
- IRF9 => OAS3/OAS2/OAS1; ADAR; MX1; EIF2AK2
- RACK1 --- IFNAR1/IFNAR2; STAT1/STAT2
- TNFAIP3 -| TRAF6
- NFKB1/RELA => IL1A/IL1B; IL6; IL12A/IL12B
- EIF2AK2 phosphorylates EIF2S1
- FASLG -> FAS
- FAS -> FADD
- FADD -> CASP8
- CASP8 -> CASP3; BID
- BID -> BAX; BAK1
- RCHY1 -| TP53 (ubiquitination)
- TP73 => 121024375 [BBC3]
- TRADD -> FADD
- BAD -| BCL2; BCL2L1
- BCL2 -| BAX; BAK1
- CYCS group (CYCS, 121030343 [CYC], 121034013 [CYC], 121034919 [CYC]) -> CASP9
- CASP9 -> CASP3
- APAF1 -> CASP9
- CDKN1B -| the complex of CCND1 group (CCND1, CCND2, CCND3, CCNE1, CCNE2) + CDK4/CDK6/CDK2
- IL2 -> IL2RA group (IL2RA, IL2RG, 121026678 [IL2RB], 121026680 [IL2RB])
- IL2RA group --- JAK1/JAK3
- JAK1/JAK3 -> STAT3/STAT5B/121045023 [STAT5A] (phosphorylation)
- CD28 -> PIK3R2 group (PIK3R2, PIK3R1, PIK3R3, PIK3CD, PIK3CB, PIK3CA) (indirect effect)
- PIK3R2 group -> Phosphatidylinositol-3,4,5-trisphosphate
- Phosphatidylinositol-3,4,5-trisphosphate -> AKT2/AKT3/AKT1
- AKT2/AKT3/AKT1 -| GSK3B (phosphorylation)
- CBLB -| PIK3R2 group (ubiquitination)
- SLAMF1 -| IL12A/IL12B (repression)
- FCGR2B -| IL12A/IL12B (repression)

Genes
- PIK3CD (121020585): phosphatidylinositol 4,5-bisphosphate 3-kinase catalytic subunit delta isoform isoform X1 [K00922; EC 2.7.1.153]
- PIK3CB (121033733): phosphatidylinositol 4,5-bisphosphate 3-kinase catalytic subunit beta isoform [K00922; EC 2.7.1.153]
- PIK3CA (121034018): phosphatidylinositol 4,5-bisphosphate 3-kinase catalytic subunit alpha isoform [K00922; EC 2.7.1.153]
- APAF1 (121040562): apoptotic protease-activating factor 1 isoform X1 [K02084]
- CDK4 (121040857): cyclin-dependent kinase 4 isoform X1 [K02089; EC 2.7.11.22]
- CDK6 (121028738): cyclin-dependent kinase 6 [K02091; EC 2.7.11.22]
- BAD (121023947): bcl2-associated agonist of cell death [K02158]
- BAX (121018751): apoptosis regulator BAX isoform X1 [K02159]
- BCL2 (121032687): apoptosis regulator Bcl-2 [K02161]
- CASP3 (121039672): caspase-3 isoform X1 [K02187; EC 3.4.22.56]
- CDK2 (121040954): cyclin-dependent kinase 2 isoform X1 [K02206; EC 2.7.11.22]
- FADD (121023867): FAS-associated death domain protein [K02373]
- NFKB1 (121031875): nuclear factor NF-kappa-B p105 subunit isoform X1 [K02580]
- NFKBIB (121011486): NF-kappa-B inhibitor beta isoform X1 [K02581]
- PIK3R2 (121011002): phosphatidylinositol 3-kinase regulatory subunit beta [K02649]
- PIK3R1 (121014969): phosphatidylinositol 3-kinase regulatory subunit alpha isoform X1 [K02649]
- PIK3R3 (121027050): phosphatidylinositol 3-kinase regulatory subunit gamma [K02649]
- GSK3B (121036286): glycogen synthase kinase-3 beta isoform X1 [K03083; EC 2.7.11.26]
- CSNK2A1 (121012365): casein kinase II subunit alpha [K03097; EC 2.7.11.1]
- CSNK2A2 (121045379): casein kinase II subunit alpha' [K03097; EC 2.7.11.1]
- CSNK2B (121022378): casein kinase II subunit beta [K03115]
- TRADD (121045448): tumor necrosis factor receptor type 1-associated DEATH domain protein [K03171]
- TRAF3 (121032321): TNF receptor-associated factor 3 isoform X1 [K03174]
- TRAF6 (121043535): TNF receptor-associated factor 6 [K03175; EC 2.3.2.27]
- EIF2S1 (121031936): eukaryotic translation initiation factor 2 subunit 1 [K03237]
- EIF3H (121042889): eukaryotic translation initiation factor 3 subunit H [K03247]
- 121011871: LOW QUALITY PROTEIN: heat shock cognate 71 kDa protein-like [K03283]
- HSPA1L (121022360): heat shock 70 kDa protein 1-like [K03283]
- 121025238: heat shock cognate 71 kDa protein-like [K03283]
- 121026457: heat shock 70 kDa protein 1 [K03283]
- 121026473: heat shock 70 kDa protein 1 [K03283]
- 121030939: LOW QUALITY PROTEIN: heat shock cognate 71 kDa protein-like [K03283]
- HSPA8 (121035557): heat shock cognate 71 kDa protein [K03283]
- 121036101: LOW QUALITY PROTEIN: heat shock cognate 71 kDa protein-like [K03283]
- 121026553: membrane cofactor protein-like [K04007]
- 121026554: membrane cofactor protein-like [K04007]
- FOS (121032071): proto-oncogene c-Fos [K04379]
- IL1A (121044461): interleukin-1 alpha isoform X1 [K04383]
- FASLG (121015025): tumor necrosis factor ligand superfamily member 6 [K04389]
- FAS (121016588): tumor necrosis factor receptor superfamily member 6 isoform X1 [K04390]
- CASP8 (121030909): caspase-8 [K04398; EC 3.4.22.61]
- CASP9 (121021539): caspase-9 isoform X1 [K04399; EC 3.4.22.62]
- TAB2 (121013336): TGF-beta-activated kinase 1 and MAP3K7-binding protein 2 [K04404]
- MAP3K7 (121029788): mitogen-activated protein kinase kinase kinase 7 isoform X1 [K04427; EC 2.7.11.25]
- MAPK9 (121010516): mitogen-activated protein kinase 9 isoform X1 [K04440; EC 2.7.11.24]
- MAPK10 (121033019): mitogen-activated protein kinase 10 isoform X1 [K04440; EC 2.7.11.24]
- MAPK8 (121036923): mitogen-activated protein kinase 8 isoform X1 [K04440; EC 2.7.11.24]
- JUN (121027214): transcription factor AP-1 [K04448]
- TP53 (121015982): cellular tumor antigen p53 [K04451]
- AKT2 (121011444): RAC-beta serine/threonine-protein kinase isoform X1 [K04456; EC 2.7.11.1]
- AKT3 (121015111): RAC-gamma serine/threonine-protein kinase isoform X1 [K04456; EC 2.7.11.1]
- AKT1 (121032358): RAC-alpha serine/threonine-protein kinase isoform X1 [K04456; EC 2.7.11.1]
- CHUK (121037105): inhibitor of nuclear factor kappa-B kinase subunit alpha isoform X1 [K04467; EC 2.7.11.10]
- CCND1 (121023852): G1/S-specific cyclin-D1 isoform X1 [K04503]
- IL1B (121044460): interleukin-1 beta [K04519]
- BCL2L1 (121012341): bcl-2-like protein 1 [K04570]
- STAT3 (121045024): signal transducer and activator of transcription 3 isoform X1 [K04692]
- IRF9 (121031553): interferon regulatory factor 9 isoform X1 [K04693]
- BID (121021909): BH3-interacting domain death agonist [K04726]
- MYD88 (121033462): myeloid differentiation primary response protein MyD88 [K04729]
- IRAK1 (121025099): interleukin-1 receptor-associated kinase 1 isoform X1 [K04730; EC 2.7.11.1]
- IRAK4 (121038701): interleukin-1 receptor-associated kinase 4 isoform X1 [K04733; EC 2.7.11.1]
- NFKBIA (121031656): NF-kappa-B inhibitor alpha [K04734]
- RELA (121023959): transcription factor p65 [K04735]
- IL2RA (121014860): interleukin-2 receptor subunit alpha isoform X1 [K05068]
- 121026678: interleukin 2 receptor beta [K05069]
- 121026680: interleukin 2 receptor beta [K05069]
- IL2RG (121025256): cytokine receptor common subunit gamma [K05070]
- IFNAR1 (121035993): LOW QUALITY PROTEIN: interferon alpha/beta receptor 1 [K05130]
- IFNAR2 (121035995): interferon alpha/beta receptor 2 isoform X1 [K05131]
- TLR7 (121025163): toll-like receptor 7 [K05404]
- IL6 (121028638): interleukin-6 isoform X1 [K05405]
- IL12A (121033922): interleukin-12 subunit alpha isoform X1 [K05406]
- TBK1 (121040822): serine/threonine-protein kinase TBK1 isoform X1 [K05410; EC 2.7.11.10]
- IRF3 (121018789): interferon regulatory factor 3 isoform X1 [K05411]
- 121034395: interferon alpha [K05414]
- 121035166: interferon alpha [K05414]
- 121034394: interferon beta [K05415]
- IL12B (121010131): interleukin-12 subunit beta isoform X1 [K05425]
- IL2 (121030128): interleukin-2 [K05429]
- 121024046: moesin [K05763]
- 121024395: moesin-like [K05763]
- CD3D (121035465): T-cell surface glycoprotein CD3 delta chain isoform X1 [K06450]
- CD3E (121035463): T-cell surface glycoprotein CD3 epsilon chain [K06451]
- CD3G (121035464): T-cell surface glycoprotein CD3 gamma chain [K06452]
- CD28 (121030946): T-cell-specific surface glycoprotein CD28 [K06470]
- SLAMF1 (121015498): signaling lymphocytic activation molecule family member 1 [K06536]
- 121013902: CD209 antigen-like protein E [K06563]
- CDKN1B (121038909): cyclin-dependent kinase inhibitor 1B [K06624]
- CCNE1 (121011326): G1/S-specific cyclin-E1 [K06626]
- CCNE2 (121042720): G1/S-specific cyclin-E2 isoform X1 [K06626]
- IKBKB (121012848): inhibitor of nuclear factor kappa-B kinase subunit beta isoform X1 [K07209; EC 2.7.11.10]
- IKBKG (121025049): NF-kappa-B essential modulator isoform X1 [K07210]
- IKBKE (121021584): inhibitor of nuclear factor kappa-B kinase subunit epsilon isoform X1 [K07211; EC 2.7.11.10]
- 121021269: ras-related protein Rab-9A-like [K07899]
- 121024629: ras-related protein Rab-9A [K07899]
- RAB9B (121024970): ras-related protein Rab-9B [K07900]
- CYCS (121028606): cytochrome c [K08738]
- 121030343: cytochrome c [K08738]
- 121034013: cytochrome c [K08738]
- 121034919: cytochrome c [K08738]
- IRF7 (121022797): interferon regulatory factor 7 isoform X1 [K09447]
- 121024375: Bcl-2-binding component 3 [K10132]
- RCHY1 (121034203): RING finger and CHY zinc finger domain-containing protein 1 isoform X1 [K10144; EC 2.3.2.27]
- TP73 (121019644): tumor protein p73 isoform X1 [K10148]
- CCND2 (121021950): G1/S-specific cyclin-D2 [K10151]
- CCND3 (121029442): G1/S-specific cyclin-D3 isoform X1 [K10152]
- 121026443: toll-like receptor 2 [K10159]
- 121026463: toll-like receptor 2 [K10159]
- TLR4 (121034896): toll-like receptor 4 isoform X1 [K10160]
- TLR9 (121016885): toll-like receptor 9 [K10161]
- 121031448: T cell receptor alpha chain V region [K10784]
- 121028976: T-cell receptor beta chain V region [K10785]
- JAK1 (121027253): tyrosine-protein kinase JAK1 [K11217; EC 2.7.10.2]
- JAK3 (121010992): tyrosine-protein kinase JAK3 [K11218; EC 2.7.10.2]
- TYK2 (121013973): non-receptor tyrosine-protein kinase TYK2 [K11219; EC 2.7.10.2]
- STAT1 (121030838): signal transducer and activator of transcription 1-alpha/beta [K11220]
- STAT2 (121040920): signal transducer and activator of transcription 2 isoform X1 [K11221]
- 121045023: signal transducer and activator of transcription 5A [K11223]
- STAT5B (121045021): LOW QUALITY PROTEIN: signal transducer and activator of transcription 5B [K11224]
- TNFAIP3 (121013398): tumor necrosis factor alpha-induced protein 3 [K11859; EC 3.4.19.12]
- FCGR2B (121020941): low affinity immunoglobulin gamma Fc region receptor II-b isoform X1 [K12560]
- RIGI (121034557): antiviral innate immune response receptor RIG-I isoform X1 [K12646; EC 5.6.2.6]
- IFIH1 (121030621): interferon-induced helicase C domain-containing protein 1 isoform X1 [K12647; EC 5.6.2.6]
- MAVS (121012443): mitochondrial antiviral-signaling protein isoform X1 [K12648]
- ADAR (121015666): double-stranded RNA-specific adenosine deaminase isoform X1 [K12968; EC 3.5.4.37]
- BAK1 (121029294): bcl-2 homologous antagonist/killer [K14021]
- OAS3 (121010306): 2'-5'-oligoadenylate synthase 3 isoform X1 [K14216; EC 2.7.7.84]
- OAS2 (121010310): 2'-5'-oligoadenylate synthase 2 [K14216; EC 2.7.7.84]
- OAS1 (121010317): 2'-5'-oligoadenylate synthase 1 [K14216; EC 2.7.7.84]
- RACK1 (121016643): receptor of activated protein C kinase 1 [K14753]
- MX1 (121035919): LOW QUALITY PROTEIN: interferon-induced GTP-binding protein Mx1 [K14754]
- EIF2AK2 (121044344): interferon-induced, double-stranded RNA-activated protein kinase isoform X1 [K16195; EC 2.7.11.1]
- CBLB (121036187): E3 ubiquitin-protein ligase CBL-B isoform X1 [K22517; EC 2.3.2.27]
